Thyroid hormone biosynthesis in Malurus elegans

Class: Hormone biosynthesis. Proteins placed by automatic annotation (unreviewed entries).

Member: NAD(P)H oxidase (H2O2-forming) (EC 1.6.3.1). Genes: Duox2 (MALELE_R13648, A0A7K6GJI8)
  NADPH + O2 + H(+) = H2O2 + NADP(+) [RHEA:11260]
  NADH + O2 + H(+) = H2O2 + NAD(+) [RHEA:11264]
